A KEGG organism pathway
Organism: Chelativorans sp. AA-79 (Prokaryotes > Bacteria > Alphaproteobacteria > Chelativorans)
Genes are placed on KEGG's reference pathway by orthology. The organism may not use every step.

Reaction sequence 1 (genes listed for only part of it):
(1) Malonyl-[acyl-carrier protein] => Malonyl-[acp] methyl ester. Reaction R09543. No gene is listed for this step.
(2) Malonyl-[acp] methyl ester => 3-Ketoglutaryl-[acp] methyl ester. Malonyl-[acp] methyl ester + Malonyl-[acyl-carrier protein] <=> 3-Ketoglutaryl-[acp] methyl ester + CO2 + Acyl-carrier protein (R10115, EC 2.3.1.179, 2.3.1.41). Catalysed by 3-oxoacyl-[acyl-carrier-protein] synthase I: fabB (PVE73_25135); 3-oxoacyl-[acyl-carrier-protein] synthase II: PVE73_11200, PVE73_11205, fabF (PVE73_16105).
(3) 3-Ketoglutaryl-[acp] methyl ester => 3-Hydroxyglutaryl-[acp] methyl ester. 3-Ketoglutaryl-[acp] methyl ester + NADPH + H+ <=> 3-Hydroxyglutaryl-[acp] methyl ester + NADP+ (R10116, EC 1.1.1.100). Catalysed by 3-oxoacyl-[acyl-carrier protein] reductase: PVE73_01845, PVE73_03355, PVE73_06110, PVE73_08285, PVE73_08475, PVE73_11970, PVE73_13795, PVE73_13800, fabG (PVE73_16115), PVE73_22610, PVE73_22985, PVE73_24415, PVE73_27410.
(4) 3-Hydroxyglutaryl-[acp] methyl ester => Enoylglutaryl-[acp] methyl ester. 3-Hydroxyglutaryl-[acp] methyl ester <=> Enoylglutaryl-[acp] methyl ester + H2O (R10117, EC 4.2.1.59). Catalysed by 3-hydroxyacyl-[acyl-carrier-protein] dehydratase: fabZ (PVE73_12890).
(5) Enoylglutaryl-[acp] methyl ester => Glutaryl-[acp] methyl ester. Enoylglutaryl-[acp] methyl ester + NADPH + H+ <=> Glutaryl-[acp] methyl ester + NADP+ (R10118, EC 1.3.1.10). Catalysed by enoyl-[acyl-carrier protein] reductase I: fabI (PVE73_17315), fabI (PVE73_25130).
(6) Glutaryl-[acp] methyl ester => 3-Ketopimeloyl-[acp] methyl ester. Glutaryl-[acp] methyl ester + Malonyl-[acyl-carrier protein] <=> 3-Ketopimeloyl-[acp] methyl ester + CO2 + Acyl-carrier protein (R10119, EC 2.3.1.179, 2.3.1.41). Catalysed by 3-oxoacyl-[acyl-carrier-protein] synthase I: fabB; 3-oxoacyl-[acyl-carrier-protein] synthase II: PVE73_11200, PVE73_11205, fabF.
(7) 3-Ketopimeloyl-[acp] methyl ester => 3-Hydroxypimeloyl-[acp] methyl ester. 3-Ketopimeloyl-[acp] methyl ester + NADPH + H+ <=> 3-Hydroxypimeloyl-[acp] methyl ester + NADP+ (R10120, EC 1.1.1.100). Catalysed by 3-oxoacyl-[acyl-carrier protein] reductase: PVE73_01845, PVE73_03355, PVE73_06110, PVE73_08285, PVE73_08475, PVE73_11970, PVE73_13795, PVE73_13800, fabG, PVE73_22610, PVE73_22985, PVE73_24415, PVE73_27410.
(8) 3-Hydroxypimeloyl-[acp] methyl ester => Enoylpimeloyl-[acp] methyl ester. 3-Hydroxypimeloyl-[acp] methyl ester <=> Enoylpimeloyl-[acp] methyl ester + H2O (R10121, EC 4.2.1.59). Catalysed by 3-hydroxyacyl-[acyl-carrier-protein] dehydratase: fabZ.
(9) Enoylpimeloyl-[acp] methyl ester => Pimeloyl-[acyl-carrier protein] methyl ester. Enoylpimeloyl-[acp] methyl ester + NADPH + H+ <=> Pimeloyl-[acyl-carrier protein] methyl ester + NADP+ (R10122, EC 1.3.1.10). Catalysed by enoyl-[acyl-carrier protein] reductase I: fabI.
(10) Pimeloyl-[acyl-carrier protein] methyl ester => Pimeloyl-[acyl-carrier protein]. Reaction R09725. No gene is listed for this step.

Further reactions:
Biotin => Biotinyl-5'-AMP. ATP + Biotin <=> Diphosphate + Biotinyl-5'-AMP (R01074, EC 6.3.4.15). Catalysed by BirA family transcriptional regulator, biotin operon repressor / biotin---[acetyl-CoA-carboxylase] ligase: PVE73_15660.
Biotinyl-5'-AMP => Holo-[carboxylase]. Biotinyl-5'-AMP + Apo-[carboxylase] <=> AMP + Holo-[carboxylase] (R05145, EC 6.3.4.15). Catalysed by BirA family transcriptional regulator, biotin operon repressor / biotin---[acetyl-CoA-carboxylase] ligase: PVE73_15660.
Biotin sulfoxide => Biotin. Biotin sulfoxide + NADPH + H+ <=> Biotin + NADP+ + H2O (R10127, EC 1.-.-.-). Catalysed by biotin/methionine sulfoxide reductase: PVE73_09575.

Compounds on the reference map, across all species:
L-Lysine; Urea; Biotin; 7,8-Diaminononanoate; Pimeloyl-CoA; 8-Amino-7-oxononanoate; Malonyl-[acyl-carrier protein]; Biotinyl-CoA; Dethiobiotin; Pimelate; Biocytin; Biotinyl-5'-AMP; Holo-[carboxylase]; Malonyl-[acp] methyl ester; Pimeloyl-[acyl-carrier protein]; Pimeloyl-[acyl-carrier protein] methyl ester; 3-Ketoglutaryl-[acp] methyl ester; 3-Hydroxyglutaryl-[acp] methyl ester; Enoylglutaryl-[acp] methyl ester; Glutaryl-[acp] methyl ester; 3-Ketopimeloyl-[acp] methyl ester; 3-Hydroxypimeloyl-[acp] methyl ester; Enoylpimeloyl-[acp] methyl ester; Bisnorbiotin; Tetranorbiotin; Biotin sulfoxide; Biotin sulfone; Long-chain acyl-[acyl-carrier protein]; 8-Amino-7-(carboxyamino)nonanoate

Name of this pathway: Biotin metabolism - Chelativorans sp. AA-79
KEGG pathway chea00780
Class: Metabolism > Metabolism of cofactors and vitamins

Biotin (vitamin H or vitamin B7) is the essential cofactor of biotin-dependent carboxylases, such as pyruvate carboxylase and acetyl-CoA carboxylase. Mammals cannot synthesize biotin, while in bacteria, fungi, and plants it is synthesized from pimelate thioester through different pathways. In E. coli and many organisms, pimelate thioester is derived from malonyl-ACP. The pathway starts with the methylation to malonyl-ACP methyl ester, followed by the fatty acid chain elongation cycle to form pimeloyl-ACP methyl ester, which is then demethylated to form pimeloyl-ACP. Pimeloyl-ACP is converted to biotin through the final four steps in the biotin bicyclic ring assembly, which are conserved among biotin-producing organisms. In B. subtilis, biotin is derived from pimeloyl-ACP formed by oxidative cleavage of long-chain acyl-ACPs. Some bacteria synthesize biotin from pimeloyl-CoA derived from pimelate. Biotin is covalently attached to biotin-dependent carboxylase by biotin protein ligase, also known as holocarboxylase synthase in mammals, to form an active holocarboxylase. After degradation of the biotinylated carboxylase into biocytin, it is further degraded by biotinidase to release free biotin, which is recycled in holocarboxylase synthesis. Biotin is catabolized by beta-oxidation of the valeric acid side chain or oxidation of sulfur in the heterocyclic ring.

Related pathways:
Fatty acid biosynthesis; Lysine degradation
